# O-Antigen nucleotide sugar biosynthesis - Ruminiclostridium cellulolyticum
KEGG pathway cce00541
Organism: Ruminiclostridium cellulolyticum (Prokaryotes > Bacteria > Clostridia > Ruminiclostridium)
Derived from the reference map by orthology, which does not show that the pathway is active here.
Class: Metabolism > Glycan biosynthesis and metabolism

GDP-L-Fuc biosynthesis, GDP-Man => GDP-L-Fuc (module M01016, complete in this genome):
(1) GDP-mannose => GDP-4-dehydro-6-deoxy-D-mannose. GDP-mannose <=> GDP-4-dehydro-6-deoxy-D-mannose + H2O (R00888, EC 4.2.1.47). Catalysed by GDPmannose 4,6-dehydratase: Ccel_3441.
(2) GDP-4-dehydro-6-deoxy-D-mannose => GDP-L-fucose. GDP-L-fucose + NADP+ <=> GDP-4-dehydro-6-deoxy-D-mannose + NADPH + H+ (R05692, EC 1.1.1.271). Catalysed by GDP-L-fucose synthase: Ccel_3442.

Further reactions:
dTDP-glucose => dTDP-4-oxo-6-deoxy-D-glucose. dTDP-glucose <=> dTDP-4-oxo-6-deoxy-D-glucose + H2O (R06513, EC 4.2.1.46). Catalysed by dTDP-glucose 4,6-dehydratase: Ccel_1091.
CDP-3,6-dideoxy-D-glucose <=> CDP-3,6-dideoxy-D-mannose (R04266, EC 5.1.3.10). Catalysed by CDP-paratose 2-epimerase: Ccel_0969.
UDP-N-acetyl-alpha-D-glucosamine => UDP-N-acetyl-2-amino-2-deoxy-D-glucuronate. UDP-N-acetyl-alpha-D-glucosamine + 2 NAD+ + H2O <=> UDP-N-acetyl-2-amino-2-deoxy-D-glucuronate + 2 NADH + 2 H+ (R00421, EC 1.1.1.136). Catalysed by UDP-N-acetyl-D-glucosamine dehydrogenase: Ccel_2807.
UDP-N-acetyl-D-mannosamine => UDP-N-acetyl-D-mannosaminouronate. UDP-N-acetyl-D-mannosamine + 2 NAD+ + H2O <=> UDP-N-acetyl-D-mannosaminouronate + 2 NADH + 2 H+ (R03317, EC 1.1.1.336). Catalysed by UDP-N-acetyl-D-mannosaminuronic acid dehydrogenase: Ccel_2929.
D-Mannose 1-phosphate <=> GDP-mannose. GTP + D-Mannose 1-phosphate <=> Diphosphate + GDP-mannose (R00885, EC 2.7.7.13). Catalysed by mannose-1-phosphate guanylyltransferase: Ccel_3452.
D-Glucose 1-phosphate <=> UDP-glucose. UTP + D-Glucose 1-phosphate <=> Diphosphate + UDP-glucose (R00289, EC 2.7.7.9). Catalysed by UTP--glucose-1-phosphate uridylyltransferase: Ccel_3407.
N-Acetyl-alpha-D-glucosamine 1-phosphate => UDP-N-acetyl-alpha-D-glucosamine. UTP + N-Acetyl-alpha-D-glucosamine 1-phosphate <=> Diphosphate + UDP-N-acetyl-alpha-D-glucosamine (R00416, EC 2.7.7.23). Catalysed by bifunctional UDP-N-acetylglucosamine pyrophosphorylase / glucosamine-1-phosphate N-acetyltransferase: Ccel_3093.

Other genes on the map:
Ccel_3237: UDP-glucose 4-epimerase [K01784; EC 5.1.3.2]
Ccel_0367: UDP-glucose 4-epimerase [K01784; EC 5.1.3.2]
Ccel_0971: NAD-dependent epimerase/dehydratase [K01784; EC 5.1.3.2]
Ccel_2806: NAD-dependent epimerase/dehydratase [K01784; EC 5.1.3.2]
Ccel_1179: mannose-6-phosphate isomerase, class I [K01809; EC 5.3.1.8]

Modules complete in this genome:
GDP-L-Fuc biosynthesis, GDP-Man => GDP-L-Fuc (M01016)
